Multi-process regulation > ppGpp (hyperphosphorylated guanylate) signalling > bifunctional ppGpp synthetase and hydrolase (RSH)
Ananas comosus, MapMan bin assignment (PLAZA 5.0)

Identifier: 27.13.2
Parent bin: Multi-process regulation > ppGpp (hyperphosphorylated guanylate) signalling

Genes assigned to this bin (4):
Aco025392 Aco019017 Aco031104 LOC109714033
